Clusters of the STRING functional association network
Organism: Diploscapter pachys
Each line gives the genes, then the name.

WR25_07160 (G_PROTEIN_RECEP_F2_4 domain-containing protein); WR25_10067 (G_PROTEIN_RECEP_F1_2 domain-containing protein); WR25_26742 (G_PROTEIN_RECEP_F1_2 domain-containing protein); WR25_22557 (G_PROTEIN_RECEP_F1_2 domain-containing protein); WR25_00393 (Transporter); WR25_11983 (G_PROTEIN_RECEP_F1_2 domain-containing protein); WR25_27181 (G_PROTEIN_RECEP_F1_2 domain-containing protein); WR25_04770 (G_PROTEIN_RECEP_F1_2 domain-containing protein); WR25_21690 (G_PROTEIN_RECEP_F1_2 domain-containing protein); WR25_07085 (Transporter); WR25_17235 (Uncharacterized protein); WR25_22690 (Uncharacterized protein) -> Synaptic transmission, dopaminergic, and G-protein alpha subunit, group S
WR25_22557 (G_PROTEIN_RECEP_F1_2 domain-containing protein); WR25_00393 (Transporter); WR25_11983 (G_PROTEIN_RECEP_F1_2 domain-containing protein); WR25_04770 (G_PROTEIN_RECEP_F1_2 domain-containing protein); WR25_21690 (G_PROTEIN_RECEP_F1_2 domain-containing protein); WR25_07085 (Transporter) -> Synaptic transmission, dopaminergic
WR25_07160 (G_PROTEIN_RECEP_F2_4 domain-containing protein); WR25_10067 (G_PROTEIN_RECEP_F1_2 domain-containing protein); WR25_26742 (G_PROTEIN_RECEP_F1_2 domain-containing protein); WR25_27181 (G_PROTEIN_RECEP_F1_2 domain-containing protein); WR25_17235 (Uncharacterized protein); WR25_22690 (Uncharacterized protein) -> Adenylate cyclase-activating dopamine receptor signaling pathway, and Dopamine neurotransmitter receptor activity, coupled via Gi/Go
WR25_10784 (G_PROTEIN_RECEP_F1_2 domain-containing protein); WR25_07144 (G_PROTEIN_RECEP_F1_2 domain-containing protein); WR25_10239 (G_PROTEIN_RECEP_F1_2 domain-containing protein); WR25_00597 (Uncharacterized protein); WR25_22218 (G_PROTEIN_RECEP_F1_2 domain-containing protein) -> Amine binding, and Amine ligand-binding receptors
WR25_02956 (Uncharacterized protein); WR25_07052 (Uncharacterized protein); WR25_03197 (G_PROTEIN_RECEP_F1_2 domain-containing protein); WR25_20630 (G_PROTEIN_RECEP_F1_2 domain-containing protein); WR25_14883 (G_PROTEIN_RECEP_F1_2 domain-containing protein) -> SAYSvFN domain, and Adenylate cyclase-activating adrenergic receptor signaling pathway
WR25_19638 (G_PROTEIN_RECEP_F1_2 domain-containing protein); WR25_22107 (G_PROTEIN_RECEP_F1_2 domain-containing protein); WR25_25330 (G_PROTEIN_RECEP_F1_2 domain-containing protein); WR25_05143 (G_PROTEIN_RECEP_F1_2 domain-containing protein); WR25_22290 (G_PROTEIN_RECEP_F1_2 domain-containing protein); WR25_18548 (G_PROTEIN_RECEP_F1_2 domain-containing protein); WR25_02990 (G_PROTEIN_RECEP_F1_2 domain-containing protein); WR25_14923 (G_PROTEIN_RECEP_F1_2 domain-containing protein); WR25_16078 (G_PROTEIN_RECEP_F1_2 domain-containing protein); WR25_11695 (G_PROTEIN_RECEP_F1_2 domain-containing protein); WR25_11722 (G_PROTEIN_RECEP_F1_2 domain-containing protein); WR25_09216 (G_PROTEIN_RECEP_F1_2 domain-containing protein); WR25_15643 (G_PROTEIN_RECEP_F1_2 domain-containing protein); WR25_14015 (G_PROTEIN_RECEP_F1_2 domain-containing protein); WR25_08298 (G_PROTEIN_RECEP_F1_2 domain-containing protein); WR25_10302 (G_PROTEIN_RECEP_F1_2 domain-containing protein); WR25_05192 (Uncharacterized protein); WR25_09711 (Uncharacterized protein); WR25_20650 (G_PROTEIN_RECEP_F1_2 domain-containing protein); WR25_03804 (G_PROTEIN_RECEP_F1_2 domain-containing protein); WR25_19652 (G_PROTEIN_RECEP_F1_2 domain-containing protein) -> Mixed, incl. Peptide ligand-binding receptors, and Detection of visible light
WR25_19638 (G_PROTEIN_RECEP_F1_2 domain-containing protein); WR25_22107 (G_PROTEIN_RECEP_F1_2 domain-containing protein); WR25_25330 (G_PROTEIN_RECEP_F1_2 domain-containing protein); WR25_05143 (G_PROTEIN_RECEP_F1_2 domain-containing protein); WR25_02990 (G_PROTEIN_RECEP_F1_2 domain-containing protein); WR25_11695 (G_PROTEIN_RECEP_F1_2 domain-containing protein); WR25_11722 (G_PROTEIN_RECEP_F1_2 domain-containing protein); WR25_09216 (G_PROTEIN_RECEP_F1_2 domain-containing protein); WR25_15643 (G_PROTEIN_RECEP_F1_2 domain-containing protein); WR25_14015 (G_PROTEIN_RECEP_F1_2 domain-containing protein); WR25_08298 (G_PROTEIN_RECEP_F1_2 domain-containing protein); WR25_09711 (Uncharacterized protein); WR25_20650 (G_PROTEIN_RECEP_F1_2 domain-containing protein) -> Mixed, incl. Peptide ligand-binding receptors, and Octopamine or tyramine signaling pathway
WR25_22107 (G_PROTEIN_RECEP_F1_2 domain-containing protein); WR25_05143 (G_PROTEIN_RECEP_F1_2 domain-containing protein); WR25_11695 (G_PROTEIN_RECEP_F1_2 domain-containing protein); WR25_14015 (G_PROTEIN_RECEP_F1_2 domain-containing protein); WR25_20650 (G_PROTEIN_RECEP_F1_2 domain-containing protein) -> Outflow tract morphogenesis, and Peptide ligand-binding receptors
WR25_19638 (G_PROTEIN_RECEP_F1_2 domain-containing protein); WR25_09216 (G_PROTEIN_RECEP_F1_2 domain-containing protein); WR25_15643 (G_PROTEIN_RECEP_F1_2 domain-containing protein); WR25_08298 (G_PROTEIN_RECEP_F1_2 domain-containing protein); WR25_09711 (Uncharacterized protein) -> Mixed, incl. Octopamine or tyramine signaling pathway, and Serpentine type 7TM GPCR chemoreceptor Srsx
WR25_22290 (G_PROTEIN_RECEP_F1_2 domain-containing protein); WR25_18548 (G_PROTEIN_RECEP_F1_2 domain-containing protein); WR25_14923 (G_PROTEIN_RECEP_F1_2 domain-containing protein); WR25_16078 (G_PROTEIN_RECEP_F1_2 domain-containing protein); WR25_19652 (G_PROTEIN_RECEP_F1_2 domain-containing protein) -> Detection of visible light, and Spo11/DNA topoisomerase VI subunit A superfamily
WR25_09644 (G_PROTEIN_RECEP_F1_2 domain-containing protein); WR25_00590 (G_PROTEIN_RECEP_F1_2 domain-containing protein); WR25_20420 (G_PROTEIN_RECEP_F1_2 domain-containing protein); WR25_06678 (G_PROTEIN_RECEP_F1_2 domain-containing protein); WR25_12969 (Uncharacterized protein); WR25_02099 (Uncharacterized protein); WR25_07723 (Uncharacterized protein); WR25_06372 (G_PROTEIN_RECEP_F1_2 domain-containing protein); WR25_17800 (Serine/threonine-protein phosphatase); WR25_17943 (G_PROTEIN_RECEP_F1_2 domain-containing protein); WR25_27163 (Uncharacterized protein) -> Mixed, incl. Neuropeptide Y receptor family, and Zwei Ig domain protein zig-8
WR25_00590 (G_PROTEIN_RECEP_F1_2 domain-containing protein); WR25_20420 (G_PROTEIN_RECEP_F1_2 domain-containing protein); WR25_12969 (Uncharacterized protein); WR25_02099 (Uncharacterized protein); WR25_17943 (G_PROTEIN_RECEP_F1_2 domain-containing protein) -> Zwei Ig domain protein zig-8, and Serpentine type 7TM GPCR chemoreceptor Srw
WR25_14493 (Uncharacterized protein); WR25_12855 (Uncharacterized protein); WR25_23044 (Uncharacterized protein); WR25_15289 (Protein kinase domain-containing protein); WR25_13443 (Uncharacterized protein); WR25_07311 (Protein kinase domain-containing protein) -> Mixed, incl. TSC-22 / Dip / Bun, and Domain found in NIK1-like kinases, mouse citron and yeast ROM1, ROM2
WR25_25830 (G_PROTEIN_RECEP_F1_2 domain-containing protein); WR25_13904 (G_PROTEIN_RECEP_F1_2 domain-containing protein); WR25_03334 (G_PROTEIN_RECEP_F1_2 domain-containing protein); WR25_12891 (G_PROTEIN_RECEP_F1_2 domain-containing protein); WR25_09196 (G_PROTEIN_RECEP_F1_2 domain-containing protein) -> Mixed, incl. Adrenoceptors, and Muscarinic acetylcholine receptor family
WR25_19498 (Uncharacterized protein); WR25_20784 (Uncharacterized protein); WR25_02865 (G_PROTEIN_RECEP_F1_2 domain-containing protein); WR25_13002 (Uncharacterized protein); WR25_22427 (Uncharacterized protein); WR25_11201 (Uncharacterized protein); WR25_06242 (G_PROTEIN_RECEP_F1_2 domain-containing protein); WR25_23165 (Uncharacterized protein) -> Sodium:neurotransmitter symporter superfamily, and 7 transmembrane receptor (rhodopsin family)
WR25_01051 (Lactamase_B domain-containing protein); WR25_22571 (Uncharacterized protein); WR25_12792 (G_PROTEIN_RECEP_F1_2 domain-containing protein); WR25_15171 (G_PROTEIN_RECEP_F1_2 domain-containing protein); WR25_23678 (Lactamase_B domain-containing protein); WR25_02809 (7TM_GPCR_Srx domain-containing protein) -> N-acetylphosphatidylethanolamine-hydrolysing phospholipase activity, and 7TM GPCR, serpentine receptor class x (Srx)
WR25_17588 (G_PROTEIN_RECEP_F1_2 domain-containing protein); inx-2 (Innexin); WR25_20683 (Uncharacterized protein); WR25_23265 (G_PROTEIN_RECEP_F1_2 domain-containing protein); WR25_24291 (SH2 domain-containing protein); WR25_10831 (G_PROTEIN_RECEP_F1_2 domain-containing protein); WR25_08887 (Uncharacterized protein); WR25_10774 (AIP3 domain-containing protein); WR25_09594 (G_PROTEIN_RECEP_F1_2 domain-containing protein); WR25_02928 (G_PROTEIN_RECEP_F1_2 domain-containing protein); WR25_05139 (Uncharacterized protein); WR25_04911 (Uncharacterized protein); WR25_19044 (Uncharacterized protein); WR25_26422 (G_PROTEIN_RECEP_F1_2 domain-containing protein); WR25_22980 (G_PROTEIN_RECEP_F1_2 domain-containing protein); WR25_14163 (G_PROTEIN_RECEP_F1_2 domain-containing protein); WR25_08008 (G_PROTEIN_RECEP_F1_2 domain-containing protein); WR25_22011 (G_PROTEIN_RECEP_F1_2 domain-containing protein); WR25_07553 (G_PROTEIN_RECEP_F1_2 domain-containing protein); WR25_17878 (Uncharacterized protein); WR25_12274 (Uncharacterized protein); WR25_12791 (G_PROTEIN_RECEP_F1_2 domain-containing protein); WR25_06450 (Uncharacterized protein); WR25_18855 (G_PROTEIN_RECEP_F1_2 domain-containing protein); WR25_12487 (Uncharacterized protein); WR25_16295 (G_PROTEIN_RECEP_F1_2 domain-containing protein); WR25_11585 (Uncharacterized protein); WR25_11603 (G_PROTEIN_RECEP_F1_2 domain-containing protein); WR25_05530 (Uncharacterized protein); WR25_25484 (G_PROTEIN_RECEP_F1_2 domain-containing protein); WR25_19974 (Uncharacterized protein); WR25_25730 (SERPIN domain-containing protein); WR25_04817 (Uncharacterized protein); WR25_21211 (PID domain-containing protein); WR25_20636 (G_PROTEIN_RECEP_F1_2 domain-containing protein); WR25_04771 (G_PROTEIN_RECEP_F1_2 domain-containing protein); WR25_22226 (PID domain-containing protein); WR25_15372 (G_PROTEIN_RECEP_F1_2 domain-containing protein); WR25_13878 (G_PROTEIN_RECEP_F1_2 domain-containing protein); WR25_11259 (Ig-like domain-containing protein); WR25_16270 (MH2 domain-containing protein); WR25_24721 (G_PROTEIN_RECEP_F1_2 domain-containing protein); WR25_19894 (Uncharacterized protein); WR25_25308 (Uncharacterized protein); WR25_10263 (G_PROTEIN_RECEP_F1_2 domain-containing protein); WR25_16199 (G_PROTEIN_RECEP_F1_2 domain-containing protein); WR25_07190 (G_PROTEIN_RECEP_F1_2 domain-containing protein); WR25_20136 (MH2 domain-containing protein); WR25_21222 (G_PROTEIN_RECEP_F1_2 domain-containing protein); WR25_21621 (Uncharacterized protein); WR25_09188 (Uncharacterized protein); WR25_19240 (Uncharacterized protein); WR25_26405 (MIEAP domain-containing protein) -> Mixed, incl. 7TM GPCR, serpentine receptor class w (Srw), and Otopetrin
WR25_17588 (G_PROTEIN_RECEP_F1_2 domain-containing protein); inx-2 (Innexin); WR25_20683 (Uncharacterized protein); WR25_23265 (G_PROTEIN_RECEP_F1_2 domain-containing protein); WR25_10831 (G_PROTEIN_RECEP_F1_2 domain-containing protein); WR25_08887 (Uncharacterized protein); WR25_09594 (G_PROTEIN_RECEP_F1_2 domain-containing protein); WR25_02928 (G_PROTEIN_RECEP_F1_2 domain-containing protein); WR25_04911 (Uncharacterized protein); WR25_19044 (Uncharacterized protein); WR25_26422 (G_PROTEIN_RECEP_F1_2 domain-containing protein); WR25_22980 (G_PROTEIN_RECEP_F1_2 domain-containing protein); WR25_14163 (G_PROTEIN_RECEP_F1_2 domain-containing protein); WR25_08008 (G_PROTEIN_RECEP_F1_2 domain-containing protein); WR25_22011 (G_PROTEIN_RECEP_F1_2 domain-containing protein); WR25_07553 (G_PROTEIN_RECEP_F1_2 domain-containing protein); WR25_17878 (Uncharacterized protein); WR25_12274 (Uncharacterized protein); WR25_12791 (G_PROTEIN_RECEP_F1_2 domain-containing protein); WR25_06450 (Uncharacterized protein); WR25_18855 (G_PROTEIN_RECEP_F1_2 domain-containing protein); WR25_12487 (Uncharacterized protein); WR25_16295 (G_PROTEIN_RECEP_F1_2 domain-containing protein); WR25_11585 (Uncharacterized protein); WR25_11603 (G_PROTEIN_RECEP_F1_2 domain-containing protein); WR25_05530 (Uncharacterized protein); WR25_25484 (G_PROTEIN_RECEP_F1_2 domain-containing protein); WR25_19974 (Uncharacterized protein); WR25_25730 (SERPIN domain-containing protein); WR25_04817 (Uncharacterized protein); WR25_21211 (PID domain-containing protein); WR25_20636 (G_PROTEIN_RECEP_F1_2 domain-containing protein); WR25_04771 (G_PROTEIN_RECEP_F1_2 domain-containing protein); WR25_22226 (PID domain-containing protein); WR25_15372 (G_PROTEIN_RECEP_F1_2 domain-containing protein); WR25_13878 (G_PROTEIN_RECEP_F1_2 domain-containing protein); WR25_11259 (Ig-like domain-containing protein); WR25_24721 (G_PROTEIN_RECEP_F1_2 domain-containing protein); WR25_19894 (Uncharacterized protein); WR25_25308 (Uncharacterized protein); WR25_10263 (G_PROTEIN_RECEP_F1_2 domain-containing protein); WR25_16199 (G_PROTEIN_RECEP_F1_2 domain-containing protein); WR25_07190 (G_PROTEIN_RECEP_F1_2 domain-containing protein); WR25_20136 (MH2 domain-containing protein); WR25_21222 (G_PROTEIN_RECEP_F1_2 domain-containing protein); WR25_21621 (Uncharacterized protein); WR25_09188 (Uncharacterized protein); WR25_19240 (Uncharacterized protein) -> Mixed, incl. 7TM GPCR, serpentine receptor class w (Srw), and Otopetrin
WR25_17588 (G_PROTEIN_RECEP_F1_2 domain-containing protein); inx-2 (Innexin); WR25_20683 (Uncharacterized protein); WR25_23265 (G_PROTEIN_RECEP_F1_2 domain-containing protein); WR25_10831 (G_PROTEIN_RECEP_F1_2 domain-containing protein); WR25_08887 (Uncharacterized protein); WR25_09594 (G_PROTEIN_RECEP_F1_2 domain-containing protein); WR25_02928 (G_PROTEIN_RECEP_F1_2 domain-containing protein); WR25_04911 (Uncharacterized protein); WR25_19044 (Uncharacterized protein); WR25_26422 (G_PROTEIN_RECEP_F1_2 domain-containing protein); WR25_22980 (G_PROTEIN_RECEP_F1_2 domain-containing protein); WR25_14163 (G_PROTEIN_RECEP_F1_2 domain-containing protein); WR25_08008 (G_PROTEIN_RECEP_F1_2 domain-containing protein); WR25_22011 (G_PROTEIN_RECEP_F1_2 domain-containing protein); WR25_07553 (G_PROTEIN_RECEP_F1_2 domain-containing protein); WR25_12791 (G_PROTEIN_RECEP_F1_2 domain-containing protein); WR25_18855 (G_PROTEIN_RECEP_F1_2 domain-containing protein); WR25_12487 (Uncharacterized protein); WR25_16295 (G_PROTEIN_RECEP_F1_2 domain-containing protein); WR25_11585 (Uncharacterized protein); WR25_11603 (G_PROTEIN_RECEP_F1_2 domain-containing protein); WR25_25484 (G_PROTEIN_RECEP_F1_2 domain-containing protein); WR25_19974 (Uncharacterized protein); WR25_25730 (SERPIN domain-containing protein); WR25_04771 (G_PROTEIN_RECEP_F1_2 domain-containing protein); WR25_22226 (PID domain-containing protein); WR25_15372 (G_PROTEIN_RECEP_F1_2 domain-containing protein); WR25_13878 (G_PROTEIN_RECEP_F1_2 domain-containing protein); WR25_11259 (Ig-like domain-containing protein); WR25_24721 (G_PROTEIN_RECEP_F1_2 domain-containing protein); WR25_25308 (Uncharacterized protein); WR25_10263 (G_PROTEIN_RECEP_F1_2 domain-containing protein); WR25_16199 (G_PROTEIN_RECEP_F1_2 domain-containing protein); WR25_07190 (G_PROTEIN_RECEP_F1_2 domain-containing protein); WR25_21222 (G_PROTEIN_RECEP_F1_2 domain-containing protein); WR25_21621 (Uncharacterized protein); WR25_19240 (Uncharacterized protein) -> Mixed, incl. 7TM GPCR, serpentine receptor class w (Srw), and Otopetrin
WR25_17588 (G_PROTEIN_RECEP_F1_2 domain-containing protein); WR25_20683 (Uncharacterized protein); WR25_23265 (G_PROTEIN_RECEP_F1_2 domain-containing protein); WR25_08887 (Uncharacterized protein); WR25_04911 (Uncharacterized protein); WR25_19044 (Uncharacterized protein); WR25_22980 (G_PROTEIN_RECEP_F1_2 domain-containing protein); WR25_07553 (G_PROTEIN_RECEP_F1_2 domain-containing protein); WR25_16295 (G_PROTEIN_RECEP_F1_2 domain-containing protein); WR25_11585 (Uncharacterized protein); WR25_11603 (G_PROTEIN_RECEP_F1_2 domain-containing protein); WR25_25484 (G_PROTEIN_RECEP_F1_2 domain-containing protein); WR25_19974 (Uncharacterized protein); WR25_04771 (G_PROTEIN_RECEP_F1_2 domain-containing protein); WR25_22226 (PID domain-containing protein); WR25_15372 (G_PROTEIN_RECEP_F1_2 domain-containing protein); WR25_07190 (G_PROTEIN_RECEP_F1_2 domain-containing protein); WR25_21222 (G_PROTEIN_RECEP_F1_2 domain-containing protein); WR25_21621 (Uncharacterized protein); WR25_19240 (Uncharacterized protein) -> Mixed, incl. Otopetrin, and 7TM GPCR, serpentine receptor class w (Srw)
WR25_20683 (Uncharacterized protein); WR25_23265 (G_PROTEIN_RECEP_F1_2 domain-containing protein); WR25_08887 (Uncharacterized protein); WR25_04911 (Uncharacterized protein); WR25_07553 (G_PROTEIN_RECEP_F1_2 domain-containing protein); WR25_11585 (Uncharacterized protein); WR25_19974 (Uncharacterized protein); WR25_22226 (PID domain-containing protein); WR25_15372 (G_PROTEIN_RECEP_F1_2 domain-containing protein); WR25_21222 (G_PROTEIN_RECEP_F1_2 domain-containing protein); WR25_21621 (Uncharacterized protein); WR25_19240 (Uncharacterized protein) -> Mixed, incl. Otopetrin, and Septate junction
WR25_20683 (Uncharacterized protein); WR25_08887 (Uncharacterized protein); WR25_07553 (G_PROTEIN_RECEP_F1_2 domain-containing protein); WR25_22226 (PID domain-containing protein); WR25_15372 (G_PROTEIN_RECEP_F1_2 domain-containing protein); WR25_21621 (Uncharacterized protein) -> Mixed, incl. Septate junction, and G protein-coupled receptor signaling pathway involved in social behavior
WR25_17588 (G_PROTEIN_RECEP_F1_2 domain-containing protein); WR25_22980 (G_PROTEIN_RECEP_F1_2 domain-containing protein); WR25_16295 (G_PROTEIN_RECEP_F1_2 domain-containing protein); WR25_11603 (G_PROTEIN_RECEP_F1_2 domain-containing protein); WR25_25484 (G_PROTEIN_RECEP_F1_2 domain-containing protein); WR25_07190 (G_PROTEIN_RECEP_F1_2 domain-containing protein) -> Neuropeptide Y receptor family, and Serpentine type 7TM GPCR chemoreceptor Srw
inx-2 (Innexin); WR25_10831 (G_PROTEIN_RECEP_F1_2 domain-containing protein); WR25_09594 (G_PROTEIN_RECEP_F1_2 domain-containing protein); WR25_02928 (G_PROTEIN_RECEP_F1_2 domain-containing protein); WR25_26422 (G_PROTEIN_RECEP_F1_2 domain-containing protein); WR25_14163 (G_PROTEIN_RECEP_F1_2 domain-containing protein); WR25_08008 (G_PROTEIN_RECEP_F1_2 domain-containing protein); WR25_22011 (G_PROTEIN_RECEP_F1_2 domain-containing protein); WR25_12791 (G_PROTEIN_RECEP_F1_2 domain-containing protein); WR25_18855 (G_PROTEIN_RECEP_F1_2 domain-containing protein); WR25_12487 (Uncharacterized protein); WR25_13878 (G_PROTEIN_RECEP_F1_2 domain-containing protein); WR25_11259 (Ig-like domain-containing protein); WR25_24721 (G_PROTEIN_RECEP_F1_2 domain-containing protein); WR25_25308 (Uncharacterized protein); WR25_16199 (G_PROTEIN_RECEP_F1_2 domain-containing protein) -> Mixed, incl. Serpentine type 7TM GPCR chemoreceptor Srw, and Zwei Ig domain protein zig-8
WR25_09594 (G_PROTEIN_RECEP_F1_2 domain-containing protein); WR25_02928 (G_PROTEIN_RECEP_F1_2 domain-containing protein); WR25_26422 (G_PROTEIN_RECEP_F1_2 domain-containing protein); WR25_14163 (G_PROTEIN_RECEP_F1_2 domain-containing protein); WR25_18855 (G_PROTEIN_RECEP_F1_2 domain-containing protein); WR25_24721 (G_PROTEIN_RECEP_F1_2 domain-containing protein) -> Mixed, incl. Regulation of circadian sleep/wake cycle, and Serpentine type 7TM GPCR chemoreceptor Srw
WR25_22011 (G_PROTEIN_RECEP_F1_2 domain-containing protein); WR25_12791 (G_PROTEIN_RECEP_F1_2 domain-containing protein); WR25_12487 (Uncharacterized protein); WR25_13878 (G_PROTEIN_RECEP_F1_2 domain-containing protein); WR25_11259 (Ig-like domain-containing protein); WR25_25308 (Uncharacterized protein) -> Mixed, incl. Zwei Ig domain protein zig-8, and Serpentine type 7TM GPCR chemoreceptor Srw
WR25_17878 (Uncharacterized protein); WR25_05530 (Uncharacterized protein); WR25_04817 (Uncharacterized protein); WR25_21211 (PID domain-containing protein); WR25_19894 (Uncharacterized protein); WR25_20136 (MH2 domain-containing protein) -> Mixed, incl. DM13 domain, and Otopetrin
WR25_24291 (SH2 domain-containing protein); WR25_10774 (AIP3 domain-containing protein); WR25_05139 (Uncharacterized protein); WR25_16270 (MH2 domain-containing protein); WR25_26405 (MIEAP domain-containing protein) -> Mixed, incl. Actin interacting protein 3, and Phosphotyrosine interaction domain (PTB/PID)
WR25_03810 (G_PROTEIN_RECEP_F1_2 domain-containing protein); WR25_11526 (Uncharacterized protein); WR25_17684 (G_PROTEIN_RECEP_F1_2 domain-containing protein); WR25_16760 (G_PROTEIN_RECEP_F1_2 domain-containing protein); WR25_17175 (G_PROTEIN_RECEP_F1_2 domain-containing protein); WR25_24417 (G_PROTEIN_RECEP_F1_2 domain-containing protein); WR25_24274 (G_PROTEIN_RECEP_F1_2 domain-containing protein); WR25_11177 (G_PROTEIN_RECEP_F1_2 domain-containing protein); WR25_21171 (G_PROTEIN_RECEP_F1_2 domain-containing protein); WR25_18990 (G_PROTEIN_RECEP_F1_2 domain-containing protein) -> Mixed, incl. Olfactory receptor, and 7TM GPCR, serpentine receptor class w (Srw)
WR25_03810 (G_PROTEIN_RECEP_F1_2 domain-containing protein); WR25_17684 (G_PROTEIN_RECEP_F1_2 domain-containing protein); WR25_17175 (G_PROTEIN_RECEP_F1_2 domain-containing protein); WR25_24417 (G_PROTEIN_RECEP_F1_2 domain-containing protein); WR25_21171 (G_PROTEIN_RECEP_F1_2 domain-containing protein) -> Mixed, incl. Olfactory receptor, and 7TM GPCR, serpentine receptor class w (Srw)
WR25_10547 (G_PROTEIN_RECEP_F1_2 domain-containing protein); WR25_00213 (G_PROTEIN_RECEP_F1_2 domain-containing protein); WR25_23322 (Uncharacterized protein); WR25_11155 (G_PROTEIN_RECEP_F1_2 domain-containing protein); WR25_22603 (G_PROTEIN_RECEP_F1_2 domain-containing protein); WR25_12292 (G_PROTEIN_RECEP_F1_2 domain-containing protein); WR25_22986 (G_PROTEIN_RECEP_F1_2 domain-containing protein); WR25_14298 (G_PROTEIN_RECEP_F1_2 domain-containing protein); WR25_07772 (G_PROTEIN_RECEP_F1_2 domain-containing protein); WR25_12879 (G_PROTEIN_RECEP_F1_2 domain-containing protein); WR25_17917 (G_PROTEIN_RECEP_F1_2 domain-containing protein); WR25_13864 (G_PROTEIN_RECEP_F1_2 domain-containing protein); WR25_24437 (G_PROTEIN_RECEP_F1_2 domain-containing protein); WR25_22190 (Uncharacterized protein); WR25_14877 (Uncharacterized protein); WR25_14875 (Uncharacterized protein); WR25_22091 (G_PROTEIN_RECEP_F1_2 domain-containing protein); WR25_25173 (G_PROTEIN_RECEP_F1_2 domain-containing protein) -> 7 transmembrane receptor (rhodopsin family)
WR25_00213 (G_PROTEIN_RECEP_F1_2 domain-containing protein); WR25_11155 (G_PROTEIN_RECEP_F1_2 domain-containing protein); WR25_22603 (G_PROTEIN_RECEP_F1_2 domain-containing protein); WR25_22986 (G_PROTEIN_RECEP_F1_2 domain-containing protein); WR25_14298 (G_PROTEIN_RECEP_F1_2 domain-containing protein); WR25_13864 (G_PROTEIN_RECEP_F1_2 domain-containing protein); WR25_24437 (G_PROTEIN_RECEP_F1_2 domain-containing protein); WR25_14877 (Uncharacterized protein); WR25_14875 (Uncharacterized protein); WR25_22091 (G_PROTEIN_RECEP_F1_2 domain-containing protein); WR25_25173 (G_PROTEIN_RECEP_F1_2 domain-containing protein) -> 7TM GPCR, serpentine receptor class w (Srw), and 7 transmembrane receptor (rhodopsin family)
WR25_22603 (G_PROTEIN_RECEP_F1_2 domain-containing protein); WR25_22986 (G_PROTEIN_RECEP_F1_2 domain-containing protein); WR25_14298 (G_PROTEIN_RECEP_F1_2 domain-containing protein); WR25_13864 (G_PROTEIN_RECEP_F1_2 domain-containing protein); WR25_14875 (Uncharacterized protein) -> 7TM GPCR, serpentine receptor class w (Srw), and 7 transmembrane receptor (rhodopsin family)
WR25_10547 (G_PROTEIN_RECEP_F1_2 domain-containing protein); WR25_23322 (Uncharacterized protein); WR25_12292 (G_PROTEIN_RECEP_F1_2 domain-containing protein); WR25_07772 (G_PROTEIN_RECEP_F1_2 domain-containing protein); WR25_12879 (G_PROTEIN_RECEP_F1_2 domain-containing protein); WR25_17917 (G_PROTEIN_RECEP_F1_2 domain-containing protein) -> Serotonin receptor activity, and 7 transmembrane receptor (rhodopsin family)
WR25_14903 (Uncharacterized protein); inx (Innexin); inx-5 (Innexin); WR25_10787 (Uncharacterized protein); inx-6 (Innexin); inx-7 (Innexin); inx-8 (Innexin); WR25_06322 (Uncharacterized protein); WR25_19624 (Uncharacterized protein); WR25_07292 (RING-type domain-containing protein); WR25_00111 (VOC domain-containing protein); inx-12 (Innexin); WR25_10236 (Uncharacterized protein); inx-13 (Innexin); inx-14 (Innexin); inx-15 (Innexin); inx-16 (Innexin); WR25_06353 (Cir_N domain-containing protein); WR25_08911 (Cir_N domain-containing protein); inx-19 (Innexin); inx-20 (Innexin); WR25_08418 (GRANULINS domain-containing protein); inx-22 (Innexin); WR25_02553 (Uncharacterized protein); WR25_03002 (Uncharacterized protein); inx-23 (Innexin); WR25_05919 (Uncharacterized protein); WR25_19087 (Uncharacterized protein); inx-28 (Innexin); WR25_15978 (Uncharacterized protein); WR25_10663 (Uncharacterized protein); inx-29 (Innexin); inx-30 (Innexin); WR25_23232 (G_PROTEIN_RECEP_F1_2 domain-containing protein); WR25_02594 (Uncharacterized protein); WR25_19884 (Uncharacterized protein); inx-32 (Innexin); inx-33 (Innexin); inx-35 (Innexin); WR25_24967 (Uncharacterized protein); inx-37 (Innexin); WR25_14665 (G_PROTEIN_RECEP_F1_2 domain-containing protein); inx-38 (Innexin); inx-39 (Innexin); WR25_20288 (Uncharacterized protein); inx-41 (Innexin); inx-42 (Innexin); WR25_19656 (Uncharacterized protein); WR25_11208 (Uncharacterized protein); WR25_12890 (Uncharacterized protein); WR25_05498 (Uncharacterized protein); WR25_18958 (Uncharacterized protein); WR25_09003 (Uncharacterized protein); WR25_23653 (Peptidyl-prolyl cis-trans isomerase); WR25_09841 (Peptidyl-prolyl cis-trans isomerase) -> Mixed, incl. Innexin, and ADP transport
